Organism: Amycolatopsis eburnea. Proteins placed by automatic annotation (unreviewed entries).

Sub-pathway: 1,4-dihydroxy-2-naphthoate from chorismate
Step 2 of 7: 2-succinyl-5-enolpyruvyl-6-hydroxy-3-cyclohexene-1-carboxylic-acid synthase (EC 2.2.1.9). Genes: menD (EIY87_19555, A0A3R9F6J3)
  isochorismate + 2-oxoglutarate + H(+) = 5-enolpyruvoyl-6-hydroxy-2-succinyl-cyclohex-3-ene-1-carboxylate + CO2 [RHEA:25593]
Step 4 of 7: o-succinylbenzoate synthase (EC 4.2.1.113). Genes: menC (EIY87_13515, A0A3R9ESF8)
  (1R,6R)-6-hydroxy-2-succinyl-cyclohexa-2,4-diene-1-carboxylate = 2-succinylbenzoate + H2O [RHEA:10196]
Step 6 of 7: 1,4-dihydroxy-2-naphthoyl-CoA synthase (EC 4.1.3.36). Genes: menB (EIY87_19560, A0A427T9K5)
  2-succinylbenzoyl-CoA + H(+) = 1,4-dihydroxy-2-naphthoyl-CoA + H2O [RHEA:26562]

Not placed at a step:
Other members. Genes: menC (EIY87_25815, A0A3R9DFE5), menC (EIY87_39365, A0A427SWX1)

Pathway: 1,4-dihydroxy-2-naphthoate biosynthesis (quinol/quinone metabolism) in Amycolatopsis eburnea.
